MapMan bin: Carbohydrate metabolism > starch metabolism > degradation > sugar translocation > glucose transporter (GlcT)
Species: Tripterygium wilfordii
Database: MapMan bin assignment (PLAZA 5.0)
Identifier: 3.2.3.4.2
Parent bin: Carbohydrate metabolism > starch metabolism > degradation > sugar translocation

Genes assigned to this bin (2):
- TWI53G0812
- TWI77G0813
